Pathway: Propanoate metabolism - Pseudomonas trivialis
KEGG pathway ptv00640
Organism: Pseudomonas trivialis (Prokaryotes > Bacteria > other Gammaproteobacteria > Pseudomonas)
Projected from a reference pathway through KEGG orthologs, so not all of it need apply to this organism.
Class: Metabolism > Carbohydrate metabolism

Methylcitrate cycle (module M00982, complete in this genome)
(1) Oxaloacetate + Propanoyl-CoA <=> 2-Methylcitrate. 2-Methylcitrate + CoA <=> Propanoyl-CoA + Oxaloacetate + H2O (R00931, EC 2.3.3.5). Catalysed by 2-methylcitrate synthase: AA957_21675.
(2) 2-Methylcitrate => 2-Methyl-trans-aconitate. 2-Methylcitrate <=> 2-Methyl-trans-aconitate + H2O (R11263, EC 4.2.1.117). Catalysed by 2-methylcitrate dehydratase (2-methyl-trans-aconitate forming): AA957_21680.
(3) 2-Methyl-trans-aconitate <=> (Z)-But-2-ene-1,2,3-tricarboxylate (R11264, EC 5.3.3.-). Catalysed by 2-methylaconitate isomerase: AA957_21685.
Alternative to steps 2-3: 2-Methylcitrate => (Z)-But-2-ene-1,2,3-tricarboxylate. 2-Methylcitrate <=> (Z)-But-2-ene-1,2,3-tricarboxylate + H2O (R04424, EC 4.2.1.79). Catalysed by 2-methylcitrate dehydratase: prpD (AA957_21690).
(4) (Z)-But-2-ene-1,2,3-tricarboxylate <=> (2S,3R)-3-Hydroxybutane-1,2,3-tricarboxylate. (2S,3R)-3-Hydroxybutane-1,2,3-tricarboxylate <=> (Z)-But-2-ene-1,2,3-tricarboxylate + H2O (R04425, EC 4.2.1.99). Catalysed by aconitate hydratase 2 / 2-methylisocitrate dehydratase: AA957_27645.
(5) (2S,3R)-3-Hydroxybutane-1,2,3-tricarboxylate <=> Succinate. (2S,3R)-3-Hydroxybutane-1,2,3-tricarboxylate <=> Pyruvate + Succinate (R00409, EC 4.1.3.30). Catalysed by methylisocitrate lyase: prpB (AA957_21670).
(6) Succinate => Fumarate. Quinone + Succinate <=> Hydroquinone + Fumarate (R02164, EC 1.3.5.1). Catalysed by succinate dehydrogenase flavoprotein subunit: sdhA (AA957_05135); succinate dehydrogenase iron-sulfur subunit: sdhB (AA957_05130); succinate dehydrogenase cytochrome b subunit: AA957_05145; succinate dehydrogenase membrane anchor subunit: AA957_05140.
(7) Fumarate => (S)-Malate. (S)-Malate <=> Fumarate + H2O (R01082, EC 4.2.1.2). Catalysed by fumarate hydratase, class I: AA957_20100; fumarate hydratase, class II: aspA (AA957_09610), AA957_23230.
(8) (S)-Malate => Oxaloacetate. (S)-Malate + Quinone <=> Oxaloacetate + Hydroquinone (R00361, EC 1.1.5.4). Catalysed by malate dehydrogenase (quinone): AA957_06115, AA957_09460.

Further reactions
Propanoyl-CoA <=> Propenoyl-CoA. Electron-transferring flavoprotein + Propanoyl-CoA <=> Reduced electron-transferring flavoprotein + Propenoyl-CoA (R04432, EC 1.3.8.1). Catalysed by butyryl-CoA dehydrogenase: AA957_29255.
Propanoyl-CoA <=> Propenoyl-CoA. Propanoyl-CoA + Oxygen <=> Propenoyl-CoA + Hydrogen peroxide (R12356, EC 1.3.3.6). Catalysed by acyl-CoA oxidase: AA957_29285.
Propenoyl-CoA <=> 3-Hydroxypropionyl-CoA. 3-Hydroxypropionyl-CoA <=> Propenoyl-CoA + H2O (R03045, EC 4.2.1.17). Catalysed by enoyl-CoA hydratase: AA957_29260; 3-hydroxyacyl-CoA dehydrogenase / enoyl-CoA hydratase / 3-hydroxybutyryl-CoA epimerase: AA957_21550; 3-hydroxyacyl-CoA dehydrogenase / enoyl-CoA hydratase / 3-hydroxybutyryl-CoA epimerase / enoyl-CoA isomerase: fadB (AA957_06345).
3-Oxopropanoate => Acetyl-CoA. 3-Oxopropanoate + CoA + NAD+ <=> Acetyl-CoA + CO2 + NADH + H+ (R00705, EC 1.2.1.18, 1.2.1.27). Catalysed by malonate-semialdehyde dehydrogenase (acetylating) / methylmalonate-semialdehyde dehydrogenase: AA957_03135, AA957_10690, AA957_18975.
3-Oxopropanoate => Acetyl-CoA. 3-Oxopropanoate + CoA + NADP+ <=> Acetyl-CoA + CO2 + NADPH + H+ (R00706, EC 1.2.1.18). Catalysed by malonate-semialdehyde dehydrogenase (acetylating) / methylmalonate-semialdehyde dehydrogenase: AA957_03135, AA957_10690, AA957_18975.
(S)-Methylmalonyl-CoA <=> (R)-Methylmalonyl-CoA. (R)-Methylmalonyl-CoA <=> (S)-Methylmalonyl-CoA (R02765, EC 5.1.99.1). Catalysed by methylmalonyl-CoA/ethylmalonyl-CoA epimerase: AA957_26055.
Propanoyl-CoA <=> Propionyladenylate. Propionyladenylate + CoA <=> AMP + Propanoyl-CoA (R00926, EC 6.2.1.1). Catalysed by acetyl-CoA synthetase: AA957_03195, AA957_21005, AA957_18745.
Propionyladenylate <=> Propanoate. ATP + Propanoate <=> Diphosphate + Propionyladenylate (R01354, EC 6.2.1.1). Catalysed by acetyl-CoA synthetase: AA957_03195, AA957_21005, AA957_18745.
Propanoate <=> Propanoyl-CoA. ATP + Propanoate + CoA <=> ADP + Orthophosphate + Propanoyl-CoA (R00920, EC 6.2.1.13). Catalysed by acetate---CoA ligase (ADP-forming): AA957_03680.
Propanoyl phosphate <=> Propanoyl-CoA. Propanoyl-CoA + Orthophosphate <=> Propanoyl phosphate + CoA (R00921, EC 2.3.1.8). Catalysed by phosphate acetyltransferase: AA957_10205.
Thiamin diphosphate + 2-Oxobutanoate => 2-(alpha-Hydroxypropyl)thiamine diphosphate. 2-Oxobutanoate + Thiamin diphosphate <=> 2-(alpha-Hydroxypropyl)thiamine diphosphate + CO2 (R10996, EC 1.2.4.4). Catalysed by 2-oxoisovalerate dehydrogenase E1 component subunit alpha: AA957_03960; 2-oxoisovalerate dehydrogenase E1 component subunit beta: AA957_03965.
2-(alpha-Hydroxypropyl)thiamine diphosphate + Enzyme N6-(lipoyl)lysine <=> Enzyme N6-(S-propyldihydrolipoyl)lysine + Thiamin diphosphate (R10997, EC 1.2.4.4). Catalysed by 2-oxoisovalerate dehydrogenase E1 component subunit alpha: AA957_03960; 2-oxoisovalerate dehydrogenase E1 component subunit beta: AA957_03965.
Enzyme N6-(S-propyldihydrolipoyl)lysine => Enzyme N6-(dihydrolipoyl)lysine + Propanoyl-CoA. Propanoyl-CoA + Enzyme N6-(dihydrolipoyl)lysine <=> CoA + Enzyme N6-(S-propyldihydrolipoyl)lysine (R10998, EC 2.3.1.168). Catalysed by 2-oxoisovalerate dehydrogenase E2 component (dihydrolipoyl transacylase): AA957_03970.
Enzyme N6-(dihydrolipoyl)lysine => Enzyme N6-(lipoyl)lysine. Enzyme N6-(dihydrolipoyl)lysine + NAD+ <=> Enzyme N6-(lipoyl)lysine + NADH + H+ (R07618, EC 1.8.1.4). Catalysed by dihydrolipoyl dehydrogenase: AA957_05115, AA957_03975.
3-Oxopropanoate <=> beta-Alanine. L-Alanine + 3-Oxopropanoate <=> Pyruvate + beta-Alanine (R00907, EC 2.6.1.18). Catalysed by beta-alanine--pyruvate transaminase: AA957_10695.
beta-Alanine <=> 3-Oxopropanoate. beta-Alanine + 2-Oxoglutarate <=> 3-Oxopropanoate + L-Glutamate (R00908, EC 2.6.1.19). Catalysed by 4-aminobutyrate aminotransferase / (S)-3-amino-2-methylpropionate transaminase / 5-aminovalerate transaminase: AA957_24710, AA957_08375.
Acetyl-CoA => Malonyl-CoA. ATP + Acetyl-CoA + HCO3- <=> ADP + Orthophosphate + Malonyl-CoA (R00742, EC 6.4.1.2). Catalysed by acetyl-CoA carboxylase, biotin carboxylase subunit: AA957_10985; acetyl-CoA carboxylase carboxyl transferase subunit alpha: AA957_07675; acetyl-CoA carboxylase carboxyl transferase subunit beta: AA957_23715; acetyl-CoA carboxylase biotin carboxyl carrier protein: AA957_10980.
(S)-Methylmalonate semialdehyde => Propanoyl-CoA. (S)-Methylmalonate semialdehyde + CoA + NAD+ <=> Propanoyl-CoA + CO2 + NADH + H+ (R00935, EC 1.2.1.27). Catalysed by malonate-semialdehyde dehydrogenase (acetylating) / methylmalonate-semialdehyde dehydrogenase: AA957_03135, AA957_10690, AA957_18975.
Succinate <=> Succinyl-CoA. ATP + Succinate + CoA <=> ADP + Orthophosphate + Succinyl-CoA (R00405, EC 6.2.1.5). Catalysed by succinyl-CoA synthetase alpha subunit: AA957_05105; succinyl-CoA synthetase beta subunit: sucC (AA957_05110).

Modules complete in this genome
Methylcitrate cycle (M00982)
